# Tryptophan metabolism - Bremerella volcania
KEGG pathway bvo00380
Organism: Bremerella volcania (Prokaryotes > Bacteria > Planctomycetota > Bremerella)
The steps and any description are KEGG's general ones. This genome's genes are matched to them by orthology.
Class: Metabolism > Amino acid metabolism

Reactions
* 3-Hydroxyanthranilate => Cinnavalininate. 2 3-Hydroxyanthranilate + 4 Oxygen <=> Cinnavalininate + 2 Superoxide + 2 Hydrogen peroxide + 2 H+ (R02670, EC 1.11.1.21, 1.11.1.6). Catalysed by catalase: katA (Pan97_30630); catalase-peroxidase: katG2 (Pan97_03670).
* 2-Oxoadipate => Glutaryl-CoA. 2-Oxoadipate + CoA + NAD+ <=> Glutaryl-CoA + CO2 + NADH + H+ (R01933, EC 1.2.1.-). Catalysed by dihydrolipoyl dehydrogenase: lpdA (Pan97_30430); 2-oxoglutarate dehydrogenase E2 component (dihydrolipoamide succinyltransferase): sucB (Pan97_27720).
* Crotonoyl-CoA => (S)-3-Hydroxybutanoyl-CoA. (S)-3-Hydroxybutanoyl-CoA <=> Crotonoyl-CoA + H2O (R03026, EC 4.2.1.17). Catalysed by 3-hydroxyacyl-CoA dehydrogenase / enoyl-CoA hydratase / 3-hydroxybutyryl-CoA epimerase / enoyl-CoA isomerase: fadB (Pan97_42330).
* (S)-3-Hydroxybutanoyl-CoA => Acetoacetyl-CoA. (S)-3-Hydroxybutanoyl-CoA + NAD+ <=> Acetoacetyl-CoA + NADH + H+ (R01975, EC 1.1.1.35). Catalysed by 3-hydroxyacyl-CoA dehydrogenase / enoyl-CoA hydratase / 3-hydroxybutyryl-CoA epimerase / enoyl-CoA isomerase: fadB.
